Organism: Thiothrix caldifontis. Proteins placed by automatic annotation (unreviewed entries).

Sub-pathway: 5-phospho-alpha-D-ribose 1-diphosphate from D-ribose 5-phosphate (route I)
Step 1 of 1: ribose-phosphate diphosphokinase (EC 2.7.6.1). Genes: prs (SAMN05660964_02080, A0A1H4CTG1)
  D-ribose 5-phosphate + ATP = 5-phospho-alpha-D-ribose 1-diphosphate + AMP + H(+) [RHEA:15609]

Sub-pathway: 5-phospho-alpha-D-ribose 1-diphosphate from D-ribose 5-phosphate (route II)
Step 3 of 3: ribose 1,5-bisphosphate phosphokinase (EC 2.7.4.23). Genes: phnN (SAMN05660964_03364, A0A1H4GBA8)
  alpha-D-ribose 1,5-bisphosphate + ATP = 5-phospho-alpha-D-ribose 1-diphosphate + ADP [RHEA:20109]

Pathway: 5-phospho-alpha-D-ribose 1-diphosphate biosynthesis (metabolic intermediate biosynthesis) in Thiothrix caldifontis.
